# DNA replication - Neisseria zalophi
KEGG pathway nzl03030
Organism: Neisseria zalophi (Prokaryotes > Bacteria > Betaproteobacteria > Neisseria)
Derived from the reference map by orthology, which does not show that the pathway is active here.
Only part of this genome's gene assignments is listed here.
Class: Genetic Information Processing > Replication and repair

Genes
* ligA (D0T92_06745): NAD-dependent DNA ligase LigA [K01972; EC 6.5.1.2]
* D0T92_08940: replicative DNA helicase [K02314; EC 5.6.2.3]
* D0T92_03735: DNA primase [K02316; EC 2.7.7.101]
* D0T92_01910: DNA polymerase I [K02335; EC 2.7.7.7]
* D0T92_00260: DNA polymerase III subunit alpha [K02337; EC 2.7.7.7]
* D0T92_00320: DNA polymerase III subunit beta [K02338; EC 2.7.7.7]
* D0T92_03810: DNA polymerase III subunit chi [K02339; EC 2.7.7.7]
* D0T92_06810: DNA polymerase III subunit delta [K02340; EC 2.7.7.7]
* D0T92_06880: DNA polymerase III subunit delta' [K02341; EC 2.7.7.7]
* D0T92_02290: 3'-5' exonuclease [K02342; EC 2.7.7.7]
* dnaQ (D0T92_05865): DNA polymerase III subunit epsilon [K02342; EC 2.7.7.7]
* D0T92_09425: 3'-5' exonuclease [K02342; EC 2.7.7.7]
* D0T92_09260: DNA polymerase III subunit gamma/tau [K02343; EC 2.7.7.7]
* ssb (D0T92_04025): single-strand DNA-binding protein [K03111]
* ssb (D0T92_07395): single-strand DNA-binding protein [K03111]
* D0T92_04275: ribonuclease HI [K03469; EC 3.1.26.4]
* D0T92_02120: ribonuclease HII [K03470; EC 3.1.26.4]
